Gluconeogenesis in Brevibacterium siliguriense

Class: Carbohydrate biosynthesis. Proteins placed by automatic annotation (unreviewed entries).

Member: phosphoenolpyruvate carboxykinase (GTP) (EC 4.1.1.32). Genes: pckG (SAMN04489752_0943, A0A1H1PAV1)
  oxaloacetate + GTP = phosphoenolpyruvate + GDP + CO2 [RHEA:10388]
Member: fructose-bisphosphatase (EC 3.1.3.11). Genes: SAMN04489752_2718 (A0A1H1VRJ3)
  beta-D-fructose 1,6-bisphosphate + H2O = beta-D-fructose 6-phosphate + phosphate [RHEA:11064]
Member: pyruvate, water dikinase (EC 2.7.9.2). Genes: SAMN04489752_2841 (A0A1H1W2Z2)
  pyruvate + ATP + H2O = phosphoenolpyruvate + AMP + phosphate + 2 H(+) [RHEA:11364]
Member: triose-phosphate isomerase (EC 5.3.1.1). Genes: tpiA (SAMN04489752_2208, A0A1H1U148)
  D-glyceraldehyde 3-phosphate = dihydroxyacetone phosphate [RHEA:18585]
